# Protein biosynthesis > organelle machinery > mitochondrial ribosome > small ribosomal subunit proteome

Organism: Vaccinium macrocarpon
Source: MapMan bin assignment (PLAZA 5.0)

Protein biosynthesis > organelle machinery > mitochondrial ribosome > small ribosomal subunit proteome > component mtRPS2 (2):
vmacro15942, vmacro13603

Protein biosynthesis > organelle machinery > mitochondrial ribosome > small ribosomal subunit proteome > component mtRPS13 or psRPS13 (2):
vmacro00798, vmacro21512

Protein biosynthesis > organelle machinery > mitochondrial ribosome > small ribosomal subunit proteome > component mtRPS15 (2):
vmacro17364 vmacro19035

Protein biosynthesis > organelle machinery > mitochondrial ribosome > small ribosomal subunit proteome > component mtRPS16 (1):
vmacro23435

Protein biosynthesis > organelle machinery > mitochondrial ribosome > small ribosomal subunit proteome > component mtRPS17 (1):
vmacro20736

Protein biosynthesis > organelle machinery > mitochondrial ribosome > small ribosomal subunit proteome > component mtRPS18 (1):
- vmacro14595

Protein biosynthesis > organelle machinery > mitochondrial ribosome > small ribosomal subunit proteome > component mtRPS21 or psRPS21 (2):
vmacro18338, vmacro23156

Protein biosynthesis > organelle machinery > mitochondrial ribosome > small ribosomal subunit proteome > component mtRPS5 (1):
- vmacro07474

Protein biosynthesis > organelle machinery > mitochondrial ribosome > small ribosomal subunit proteome > component mtRPS6 (1):
vmacro07529

Protein biosynthesis > organelle machinery > mitochondrial ribosome > small ribosomal subunit proteome > component mtRPS7 (1):
vmacro19456

Protein biosynthesis > organelle machinery > mitochondrial ribosome > small ribosomal subunit proteome > component mtRPS9 (1):
vmacro12929

Protein biosynthesis > organelle machinery > mitochondrial ribosome > small ribosomal subunit proteome > component mtRPS11 (1):
- vmacro00059

Identifier: 17.7.1.2
Parent bin: Protein biosynthesis > organelle machinery > mitochondrial ribosome
Child terms with annotated genes: Protein biosynthesis > organelle machinery > mitochondrial ribosome > small ribosomal subunit proteome > component mtRPS2 (2); Protein biosynthesis > organelle machinery > mitochondrial ribosome > small ribosomal subunit proteome > component mtRPS13 or psRPS13 (2); Protein biosynthesis > organelle machinery > mitochondrial ribosome > small ribosomal subunit proteome > component mtRPS15 (2); Protein biosynthesis > organelle machinery > mitochondrial ribosome > small ribosomal subunit proteome > component mtRPS16 (1); Protein biosynthesis > organelle machinery > mitochondrial ribosome > small ribosomal subunit proteome > component mtRPS17 (1); Protein biosynthesis > organelle machinery > mitochondrial ribosome > small ribosomal subunit proteome > component mtRPS18 (1); Protein biosynthesis > organelle machinery > mitochondrial ribosome > small ribosomal subunit proteome > component mtRPS21 or psRPS21 (2); Protein biosynthesis > organelle machinery > mitochondrial ribosome > small ribosomal subunit proteome > component mtRPS5 (1); Protein biosynthesis > organelle machinery > mitochondrial ribosome > small ribosomal subunit proteome > component mtRPS6 (1); Protein biosynthesis > organelle machinery > mitochondrial ribosome > small ribosomal subunit proteome > component mtRPS7 (1); Protein biosynthesis > organelle machinery > mitochondrial ribosome > small ribosomal subunit proteome > component mtRPS9 (1); Protein biosynthesis > organelle machinery > mitochondrial ribosome > small ribosomal subunit proteome > component mtRPS11 (1)
